A KEGG organism pathway
Organism: Lepidochelys kempii (Atlantic ridley) (Eukaryotes > Animals > Reptiles > Testudines)
Projected from a reference pathway through KEGG orthologs, so not all of it need apply to this organism.
Only part of this genome's gene assignments is listed here.

## Genes
- 140904702: 28S ribosomal RNA [K01982]
- 140904421: 5.8S ribosomal RNA [K01986]
- 140904704: 5.8S ribosomal RNA [K01986]
- 140904741: 5.8S ribosomal RNA [K01986]
- POP5 (140898714): ribonuclease P/MRP protein subunit POP5 [K03537; EC 3.1.26.5]
- POP4 (140896267): ribonuclease P protein subunit POP4 [K03538; EC 3.1.26.5]
- DROSHA (140907084): ribonuclease III [K03685; EC 3.1.26.3]
- GTPBP4 (140907767): nucleolar GTP-binding protein [K06943]
- RIOK1 (140907019): RIO kinase 1 [K07178; EC 2.7.11.1]
- RIOK2 (140911471): RIO kinase 2 [K07179; EC 2.7.11.1]
- NMD3 (140917206): 60S ribosomal export protein NMD3 [K07562]
- NHP2 (140915464): H/ACA ribonucleoprotein complex subunit 2 [K11129]
- DKC1 (140917514): H/ACA ribonucleoprotein complex subunit 4 [K11131; EC 5.4.99.-]
- NOB1 (140896470): RNA-binding protein NOB1 [K11883]
- XRN1 (140917306): 5'-3' exoribonuclease 1 [K12618; EC 3.1.13.-]
- XRN2 (140909753): 5'-3' exoribonuclease 2 [K12619; EC 3.1.13.-]
- SNU13 (140904885): U4/U6 small nuclear ribonucleoprotein SNU13 [K12845]
- REXO2 (140901637): oligoribonuclease [K13288; EC 3.1.-.-]
- NXF1 (140914390): nuclear RNA export factor [K14284]
- NXT2 (140917751): NTF2-related export protein 1/2 [K14285]
- XPO1 (140909629): exportin-1 [K14290]
- RPP25L (140911080): ribonucleases P/MRP protein subunit RPP25 [K14525; EC 3.1.26.5]
- RPP25 (140917916): ribonucleases P/MRP protein subunit RPP25 [K14525; EC 3.1.26.5]
- ZNF697 (140897631): ribonucleases P/MRP protein subunit RPP40 [K14530; EC 3.1.26.5]
- 140903927: ribonucleases P/MRP protein subunit RPP40 [K14530; EC 3.1.26.5]
- RPP40 (140907030): ribonucleases P/MRP protein subunit RPP40 [K14530; EC 3.1.26.5]
- EFL1 (140894999): ribosome assembly protein 1 [K14536; EC 3.6.5.-]
- GNL2 (140900517): nuclear GTP-binding protein [K14537]
- LSG1 (140917033): large subunit GTPase 1 [K14539; EC 3.6.1.-]
- NOL6 (140911095): U3 small nucleolar RNA-associated protein 22 [K14544]
- RRP7A (140904914): ribosomal RNA-processing protein 7 [K14545]
- WDR43 (140909413): U3 small nucleolar RNA-associated protein 5 [K14546]
- UTP4 (140896456): U3 small nucleolar RNA-associated protein 4 [K14548]
- UTP15 (140911374): U3 small nucleolar RNA-associated protein 15 [K14549]
- WDR75 (140895733): NET1-associated nuclear protein 1 (U3 small nucleolar RNA-associated protein 17) [K14552]
- UTP18 (140897555): U3 small nucleolar RNA-associated protein 18 [K14553]
- WDR36 (140911496): U3 small nucleolar RNA-associated protein 21 [K14554]
- TBL3 (140918081): U3 small nucleolar RNA-associated protein 13 [K14555]
- WDR3 (140897577): U3 small nucleolar RNA-associated protein 12 [K14556]
- MPHOSPH10 (140894870): U3 small nucleolar RNA-associated protein MPP10 [K14559]
- IMP3 (140908526): U3 small nucleolar ribonucleoprotein protein IMP3 [K14560]
- FBL (140902579): rRNA 2'-O-methyltransferase fibrillarin [K14563; EC 2.1.1.-]
- NOP56 (140910936): nucleolar protein 56 [K14564]
- NOP58 (140895815): nucleolar protein 58 [K14565]
- FCF1 (140913204): U3 small nucleolar RNA-associated protein 24 [K14566]
- UTP14A (140917549): U3 small nucleolar RNA-associated protein 14 [K14567]
- BMS1 (140914716): ribosome biogenesis protein BMS1 [K14569]
- REXO1 (140903213): RNA exonuclease [K14570; EC 3.1.-.-]
- 140911776: RNA exonuclease [K14570; EC 3.1.-.-]
- REXO5 (140918258): RNA exonuclease [K14570; EC 3.1.-.-]
- NVL (140909451): ribosome biogenesis ATPase [K14571]
- RBM28 (140905537): nucleolar protein 4 [K14573]
- SBDS (140899652): ribosome maturation protein SDO1 [K14574]
- AFG2A (140910360): ATPase family gene 2 protein homolog A [K14575]
- AK6 (140911399): adenylate kinase [K18532; EC 2.7.4.3]

Name of this pathway: Ribosome biogenesis in eukaryotes - Lepidochelys kempii (Atlantic ridley)
KEGG pathway lkp03008
Class: Genetic Information Processing > Translation
